RNA biosynthesis > organelle machinery > RNA polymerase activities > plastid-encoded RNA polymerase (PEP) complex > regulatory co-factor components > component TAC9
Punica granatum, MapMan bin assignment (PLAZA 5.0)

Identifier: 15.6.1.2.3.3
Parent bin: RNA biosynthesis > organelle machinery > RNA polymerase activities > plastid-encoded RNA polymerase (PEP) complex > regulatory co-factor components

Genes assigned to this bin (1):
- PGR044G1339
